Linoleic acid metabolism - Sinocyclocheilus anshuiensis
KEGG pathway sanh00591
Organism: Sinocyclocheilus anshuiensis (Eukaryotes > Animals > Fishes > Cypriniformes)
Projected from a reference pathway through KEGG orthologs, so not all of it need apply to this organism.
Class: Metabolism > Lipid metabolism

Reactions
Phosphatidylcholine => Linoleate. Phosphatidylcholine + H2O <=> 1-Acyl-sn-glycero-3-phosphocholine + Linoleate (R07064, EC 3.1.1.4). Catalysed by secretory phospholipase A2: pla2g12b (107660215), pla2g3 (107665777), 107665940, 107672398, 107674667, 107687982, 107687988, pla2g12a (107692613), 107694032, 107702679, 107703140, 107703141, 107703142, 107703381, 107704109; phospholipase B1, membrane-associated: 107654820, plb1 (107659236); cytosolic phospholipase A2: 107654280, pla2g4c (107656596), 107677770, 107689769, 107689812, 107693742, 107696149, 107698318, 107701849, 107701850, 107701851, 107701853; calcium-independent phospholipase A2: 107667889, 107704553; HRAS-like suppressor 3: 107676524, 107680588, 107680652, 107694489, 107703067.
Linoleate => 9(10)-EpOME. Linoleate + Oxygen + NADPH + H+ <=> 9(10)-EpOME + NADP+ + H2O (R07055, EC 1.14.14.1). Catalysed by cytochrome P450 family 2 subfamily J: 107665313; cytochrome P450 family 3 subfamily A: 107662714, 107680745, 107680747, cyp3c4 (107703406), 107703407.
Linoleate => 12(13)-EpOME. Linoleate + Oxygen + NADPH + H+ <=> 12(13)-EpOME + NADP+ + H2O (R07056, EC 1.14.14.1). Catalysed by cytochrome P450 family 2 subfamily J: 107665313; cytochrome P450 family 3 subfamily A: 107662714, 107680745, 107680747, cyp3c4, 107703407.
